A KEGG organism pathway
Organism: Corynebacterium epidermidicanis (Prokaryotes > Bacteria > Actinomycetota > Corynebacterium)
The steps and any description are KEGG's general ones. This genome's genes are matched to them by orthology.

Reactions:
* Dolichyl phosphate D-mannose + [Protein]-L-serine => (Man)1 (Ser/Thr)1. Dolichyl phosphate D-mannose + [Protein]-L-serine <=> Dolichyl phosphate + G13027 (R07620, EC 2.4.1.109). Catalysed by dolichyl-phosphate-mannose-protein mannosyltransferase: pmt (CEPID_04075).

Name of this pathway: Mannose type O-glycan biosynthesis - Corynebacterium epidermidicanis
KEGG pathway cei00515
Class: Metabolism > Glycan biosynthesis and metabolism

Biosynthesis of mammalian O-mannosyl glycans is initiated by the transfer of mannose from mannose-P-Dol to serine or threonine residue, followed by extensions with N-acetylglucosamine (GlcNAc) and galactose (Gal) to generate core M1, M2 and M3 glycans. Core M1 and M2 glycans can then be further attached by fucose residues, sialic acid terminals and sulfatded glucuroinc acid terminals. Core M3 glycan is involved in the synthesis of alpha-dystroglycan, a heavily glycosylated protein found in muscle and brain tissues. Core M3 glycan contains a tandem repeat of ribitol 5-phosphate (Rbo5P) and -alpha3-GlcA-beta3-Xyl- repeating structures. Defects of genes encoding core glycans and modified core M3 glycans are associated with various congenital diseases, such as muscular dystrophies caused by reduced O-mannosylation of alpha-dystroglycan in skeletal muscles.
